# Fructose and mannose metabolism - Sulfidibacter corallicola
KEGG pathway scor00051
Organism: Sulfidibacter corallicola (Prokaryotes > Bacteria > Acidobacteriota > Sulfidibacter)
The steps and any description are KEGG's general ones. This genome's genes are matched to them by orthology.
Class: Metabolism > Carbohydrate metabolism

## GDP-Man biosynthesis, Fru-6P => GDP-Man (module M01000, complete in this genome)
Step 1: D-Fructose 6-phosphate <=> D-Mannose 6-phosphate. D-Mannose 6-phosphate <=> D-Fructose 6-phosphate (R00772, EC 5.3.1.8). Catalysed by mannose-6-phosphate isomerase: J3U87_18795; mannose-1-phosphate guanylyltransferase / mannose-6-phosphate isomerase: J3U87_15515.
Step 2: D-Mannose 6-phosphate <=> D-Mannose 1-phosphate (R01818, EC 5.4.2.8). Catalysed by phosphomannomutase: J3U87_18645.
Step 3: D-Mannose 1-phosphate => GDP-mannose. GTP + D-Mannose 1-phosphate <=> Diphosphate + GDP-mannose (R00885, EC 2.7.7.13). Catalysed by mannose-1-phosphate guanylyltransferase / mannose-6-phosphate isomerase: J3U87_15515.

## Further reactions
* D-Fructose 6-phosphate => D-Fructose 1,6-bisphosphate. ATP + D-Fructose 6-phosphate <=> ADP + D-Fructose 1,6-bisphosphate (R00756, EC 2.7.1.11). Catalysed by 6-phosphofructokinase 1: J3U87_05720.
* D-Fructose 1,6-bisphosphate => D-Fructose 6-phosphate. D-Fructose 1,6-bisphosphate + H2O <=> D-Fructose 6-phosphate + Orthophosphate (R00762, EC 3.1.3.11). Catalysed by fructose-1,6-bisphosphatase II: glpX (J3U87_00815).
* D-Fructose 1,6-bisphosphate <=> D-Glyceraldehyde 3-phosphate. D-Fructose 1,6-bisphosphate <=> Glycerone phosphate + D-Glyceraldehyde 3-phosphate (R01068, EC 4.1.2.13). Catalysed by fructose-bisphosphate aldolase, class I: J3U87_05925.
* D-Glyceraldehyde 3-phosphate <=> Glycerone phosphate (R01015, EC 5.3.1.1). Catalysed by triosephosphate isomerase (TIM): tpiA (J3U87_18475).
* D-Fructose 1-phosphate <=> Glycerone phosphate + D-Glyceraldehyde (R02568, EC 4.1.2.13). Catalysed by fructose-bisphosphate aldolase, class I: J3U87_05925.
* D-Mannose => D-Mannose 6-phosphate. Protein N(pi)-phospho-L-histidine + D-Mannose <=> Protein histidine + D-Mannose 6-phosphate (R02630, EC 2.7.1.191). Catalysed by mannose PTS system EIIA component: J3U87_06655.
* alpha-D-Glucose <=> D-Fructose (R00878, EC 5.3.1.5). Catalysed by xylose isomerase: xylA (J3U87_29395).
* D-Allose 6-phosphate <=> D-Allulose 6-phosphate (R09030, EC 5.3.1.6). Catalysed by ribose 5-phosphate isomerase B: rpiB (J3U87_13940).

## Modules complete in this genome
* GDP-Man biosynthesis, Fru-6P => GDP-Man (M01000)
